EMBL GEMs Budvicia aquatica DSM 5075 ATCC 35567: Transport, extracellular
Organism: Budvicia aquatica DSM 5075 ATCC 35567
54 reactions and 45 genes.
The model file names no subsystems; reactions are grouped by the subsystem or pathway that their identifiers have in BiGG, VMH, KEGG or MetaCyc, so a group may be only a fragment of its pathway.

reaction | equation | compartment | EC | gene rule | PMID
Acetoacetate transport via proton symport | Acetoacetate [extracellular space] + H+ [extracellular space] <=> Acetoacetate [cytosol] + H+ [cytosol] | several | - | WP_029095551.1 | -
Acetaldehyde reversible transport | Acetaldehyde [extracellular space] <=> Acetaldehyde [cytosol] | several | - | none (spontaneous) | -
N-acetylneuraminate proton symport | N-Acetylneuraminate [extracellular space] + H+ [extracellular space] => N-Acetylneuraminate [cytosol] + H+ [cytosol] | several | - | WP_029096675.1 | -
Adenine transport in via proton symport | Adenine [extracellular space] + H+ [extracellular space] => Adenine [cytosol] + H+ [cytosol] | several | - | WP_029095145.1 | -
L alanine reversible transport via proton symport | L-Alanine [extracellular space] + H+ [extracellular space] <=> L-Alanine [cytosol] + H+ [cytosol] | several | - | WP_029094879.1 | -
Alanine-Sodium symporter | L-Alanine [extracellular space] + Sodium [extracellular space] => L-Alanine [cytosol] + Sodium [cytosol] | several | - | WP_029094879.1 | -
Aspartate transport via proton symport (2 H) | L-Aspartate [extracellular space] + 2 H+ [extracellular space] => L-Aspartate [cytosol] + 2 H+ [cytosol] | several | - | WP_029093947.1 | -
L-asparate transport via proton symport (3 H) | L-Aspartate [extracellular space] + 3 H+ [extracellular space] => L-Aspartate [cytosol] + 3 H+ [cytosol] | several | - | WP_029093273.1 or WP_029094147.1 | -
Butyrate transport via proton symport, reversible | Butyrate (n-C4:0) [extracellular space] + H+ [extracellular space] <=> Butyrate (n-C4:0) [cytosol] + H+ [cytosol] | several | - | WP_029095551.1 | -
Benzoate transport (diffusion) | Benzoate [extracellular space] <=> Benzoate [cytosol] | several | - | none (spontaneous) | -
Choline transport via proton symport | Choline [extracellular space] + H+ [extracellular space] <=> Choline [cytosol] + H+ [cytosol] | several | - | WP_029094779.1 | -
Citrate reversible transport via symport | Citrate [extracellular space] + H+ [extracellular space] => Citrate [cytosol] + H+ [cytosol] | several | - | WP_029096223.1 | -
CO2 transporter via diffusion | CO2 [extracellular space] <=> CO2 [cytosol] | several | - | none (spontaneous) | -
Carnitine/butyrobetaine antiporter | Gamma-butyrobetaine [cytosol] + L-Carnitine [extracellular space] => L-Carnitine [cytosol] + Gamma-butyrobetaine [extracellular space] | several | - | WP_029095204.1 | -
D lactate transport via proton symport | H+ [extracellular space] + D-Lactate [extracellular space] <=> H+ [cytosol] + D-Lactate [cytosol] | several | - | WP_029094449.1 | -
Deoxyribose transport via ABC system | ATP [cytosol] + H2O [cytosol] + Deoxyribose [extracellular space] => ADP [cytosol] + H+ [cytosol] + Phosphate [cytosol] + Deoxyribose [cytosol] | several | - | WP_029093297.1 and WP_029094980.1 and WP_029094981.1 and WP_029096665.1 | -
Ethanolamine transport via diffusion  extracellular | Ethanolamine [extracellular space] <=> Ethanolamine [cytosol] | several | - | WP_029092837.1 | -
Formate transport via diffusion | Formate [extracellular space] <=> Formate [cytosol] | several | - | WP_029093534.1 | -
Fumarate transport via proton symport (2 H) | Fumarate [extracellular space] + 2 H+ [extracellular space] => Fumarate [cytosol] + 2 H+ [cytosol] | several | - | WP_029093947.1 | -
Fumarate transport via proton symport (3 H) | Fumarate [extracellular space] + 3 H+ [extracellular space] => Fumarate [cytosol] + 3 H+ [cytosol] | several | - | WP_029093273.1 or WP_029094147.1 or WP_051323101.1 | -
D-glucose transport in via proton symport | D-Glucose [extracellular space] + H+ [extracellular space] => D-Glucose [cytosol] + H+ [cytosol] | several | - | WP_036015110.1 | -
Glyceraldehyde facilitated diffusion | D-Glyceraldehyde [extracellular space] <=> D-Glyceraldehyde [cytosol] | several | - | WP_029095429.1 | -
Glycerol transport via channel | Glycerol [cytosol] <=> Glycerol [extracellular space] | several | - | WP_029095429.1 | -
Glycine reversible transport via proton symport | Glycine [extracellular space] + H+ [extracellular space] <=> Glycine [cytosol] + H+ [cytosol] | several | - | WP_029094879.1 | -
Guanine reversible transport via proton symport | Guanine [extracellular space] + H+ [extracellular space] => Guanine [cytosol] + H+ [cytosol] | several | - | WP_029095145.1 | -
H2O transport via diffusion | H2O [extracellular space] <=> H2O [cytosol] | several | - | none (spontaneous) | -
H2St | Hydrogen sulfide [extracellular space] <=> Hydrogen sulfide [cytosol] | several | - | none (spontaneous) | -
Indole transport via proton symport, reversible | H+ [extracellular space] + Indole [extracellular space] <=> H+ [cytosol] + Indole [cytosol] | several | - | WP_036016954.1 | -
Potassium reversible transport  via proton symport | H+ [extracellular space] + Potassium [extracellular space] => H+ [cytosol] + Potassium [cytosol] | several | - | WP_029095498.1 | -
Lactose transport via proton symport | H+ [extracellular space] + Lactose [extracellular space] <=> H+ [cytosol] + Lactose [cytosol] | several | - | WP_029096555.1 | -
L lactate reversible transport via proton symport | H+ [extracellular space] + L-Lactate [extracellular space] <=> H+ [cytosol] + L-Lactate [cytosol] | several | - | WP_029095793.1 | -
L lysine reversible transport via proton symport | H+ [extracellular space] + L-Lysine [extracellular space] => H+ [cytosol] + L-Lysine [cytosol] | several | - | WP_029094113.1 | -
Malate transport via proton symport (2 H) | 2 H+ [extracellular space] + L-Malate [extracellular space] => 2 H+ [cytosol] + L-Malate [cytosol] | several | - | WP_029093947.1 | -
Alpha ketoglutaratemalate transporter | 2-Oxoglutarate [cytosol] + L-Malate [extracellular space] <=> L-Malate [cytosol] + 2-Oxoglutarate [extracellular space] | several | - | WP_071605851.1 | -
2 oxoglutarate reversible transport via symport | 2-Oxoglutarate [extracellular space] + H+ [extracellular space] <=> 2-Oxoglutarate [cytosol] + H+ [cytosol] | several | - | WP_029095534.1 or WP_029096289.1 | -
Malate transport via proton symport (3 H) | 3 H+ [extracellular space] + L-Malate [extracellular space] => 3 H+ [cytosol] + L-Malate [cytosol] | several | - | WP_029093273.1 or WP_029094147.1 | -
Sodium proton antiporter  HNA is 11 | Sodium [cytosol] + H+ [extracellular space] => H+ [cytosol] + Sodium [extracellular space] | several | - | WP_029092664.1 or WP_029093711.1 or WP_029094560.1 or WP_029096100.1 or WP_051323103.1 | -
Ammonia reversible transport | Ammonium [extracellular space] <=> Ammonium [cytosol] | several | - | WP_029096410.1 (can also be spontaneous) | -
O2 transport  diffusion | O2 [extracellular space] <=> O2 [cytosol] | several | - | none (spontaneous) | -
Pantothenate sodium symporter | Sodium [extracellular space] + (R)-Pantothenate [extracellular space] <=> Sodium [cytosol] + (R)-Pantothenate [cytosol] | several | - | WP_029096996.1 | -
L proline reversible transport via proton symport | H+ [extracellular space] + L-Proline [extracellular space] <=> H+ [cytosol] + L-Proline [cytosol] | several | - | WP_029093737.1 or WP_029095329.1 | -
Na+/Proline-L symporter | Sodium [extracellular space] + L-Proline [extracellular space] => Sodium [cytosol] + L-Proline [cytosol] | several | - | WP_029093579.1 or WP_029095329.1 | -
Pyruvate transport in via proton symport | H+ [extracellular space] + Pyruvate [extracellular space] <=> H+ [cytosol] + Pyruvate [cytosol] | several | - | WP_029095793.1 | -
L-serine via sodium symport | Sodium [extracellular space] + L-Serine [extracellular space] => Sodium [cytosol] + L-Serine [cytosol] | several | - | WP_029095593.1 | -
SO4t4 2 | 2 Sodium [extracellular space] + Sulfate [extracellular space] => 2 Sodium [cytosol] + Sulfate [cytosol] | several | - | WP_036016479.1 | -
Spermidine transport out via proton antiport | Spermidine [cytosol] + H+ [extracellular space] => H+ [cytosol] + Spermidine [extracellular space] | several | - | WP_029095179.1 | -
Succinate transport via proton symport (2 H) | 2 H+ [extracellular space] + Succinate [extracellular space] => 2 H+ [cytosol] + Succinate [cytosol] | several | - | WP_029093947.1 | -
Succinate transport via proton symport | H+ [extracellular space] + Succinate [extracellular space] <=> H+ [cytosol] + Succinate [cytosol] | several | - | WP_029092846.1 or WP_029095534.1 or WP_051323596.1 | -
Succintate transport via proton symport (3 H) | 3 H+ [extracellular space] + Succinate [extracellular space] => 3 H+ [cytosol] + Succinate [cytosol] | several | - | WP_029093273.1 or WP_029094147.1 | -
L-threonine  via sodium symport | Sodium [extracellular space] + L-Threonine [extracellular space] => Sodium [cytosol] + L-Threonine [cytosol] | several | - | WP_029095593.1 | -
Uracil transport via facilated diffusion | Uracil [extracellular space] <=> Uracil [cytosol] | several | - | WP_084167198.1 | -
Urea transport via facilitate diffusion | Urea [extracellular space] <=> Urea [cytosol] | several | - | WP_029095429.1 | -
Uridine transport in via proton symport | H+ [extracellular space] + Uridine [extracellular space] => H+ [cytosol] + Uridine [cytosol] | several | - | WP_029095404.1 | -
Xanthosine transport in via proton symport | H+ [extracellular space] + Xanthosine [extracellular space] <=> H+ [cytosol] + Xanthosine [cytosol] | several | - | WP_029095404.1 | -

Genes: WP_029095551.1, WP_029096675.1, WP_029095145.1, WP_071605851.1, WP_029095534.1, WP_029096289.1, WP_029094879.1, WP_029093947.1, WP_029093273.1, WP_029094147.1, WP_029094779.1, WP_029096223.1, WP_029095204.1, WP_029094449.1, WP_029093297.1, WP_029094980.1, WP_029094981.1, WP_029096665.1, WP_029092837.1, WP_029093534.1, WP_051323101.1, WP_036015110.1, WP_029095429.1, WP_036016954.1, WP_029095498.1, WP_029096555.1, WP_029095793.1, WP_029094113.1, WP_029092664.1, WP_029093711.1, WP_029094560.1, WP_029096100.1, WP_051323103.1, WP_029096410.1, WP_029096996.1, WP_029093737.1, WP_029095329.1, WP_029093579.1, WP_029095593.1, WP_036016479.1, WP_029095179.1, WP_029092846.1, WP_051323596.1, WP_084167198.1, WP_029095404.1